A KEGG organism pathway
Organism: Cupriavidus basilensis (Prokaryotes > Bacteria > Betaproteobacteria > Cupriavidus)
Derived from the reference map by orthology, which does not show that the pathway is active here.

Reaction sequence 1
1) D-Fructose 6-phosphate => D-Glucosamine 6-phosphate. L-Glutamine + D-Fructose 6-phosphate <=> L-Glutamate + D-Glucosamine 6-phosphate (R00768, EC 2.6.1.16). Catalysed by glutamine---fructose-6-phosphate transaminase (isomerizing): RR42_m0295, RR42_m1992.
2) D-Glucosamine 6-phosphate <=> alpha-D-Glucosamine 1-phosphate. alpha-D-Glucosamine 1-phosphate <=> D-Glucosamine 6-phosphate (R02060, EC 5.4.2.10). Catalysed by phosphoglucosamine mutase: RR42_m2735.
3) alpha-D-Glucosamine 1-phosphate => N-Acetyl-alpha-D-glucosamine 1-phosphate. Acetyl-CoA + alpha-D-Glucosamine 1-phosphate <=> CoA + N-Acetyl-alpha-D-glucosamine 1-phosphate (R05332, EC 2.3.1.157). Catalysed by bifunctional UDP-N-acetylglucosamine pyrophosphorylase / glucosamine-1-phosphate N-acetyltransferase: RR42_m0294.
4) N-Acetyl-alpha-D-glucosamine 1-phosphate => UDP-N-acetyl-alpha-D-glucosamine. UTP + N-Acetyl-alpha-D-glucosamine 1-phosphate <=> Diphosphate + UDP-N-acetyl-alpha-D-glucosamine (R00416, EC 2.7.7.23). Catalysed by bifunctional UDP-N-acetylglucosamine pyrophosphorylase / glucosamine-1-phosphate N-acetyltransferase: RR42_m0294.
5) UDP-N-acetyl-alpha-D-glucosamine => UDP-N-acetyl-3-(1-carboxyvinyl)-D-glucosamine. Phosphoenolpyruvate + UDP-N-acetyl-alpha-D-glucosamine <=> UDP-N-acetyl-3-(1-carboxyvinyl)-D-glucosamine + Orthophosphate (R00660, EC 2.5.1.7). Catalysed by UDP-N-acetylglucosamine 1-carboxyvinyltransferase: RR42_m3843, RR42_s0296.
6) UDP-N-acetyl-3-(1-carboxyvinyl)-D-glucosamine => UDP-N-acetylmuramate. UDP-N-acetylmuramate + NAD+ <=> UDP-N-acetyl-3-(1-carboxyvinyl)-D-glucosamine + NADH + H+ (R03191, EC 1.3.1.98). Catalysed by UDP-N-acetylmuramate dehydrogenase: RR42_m3492. Alternatively: UDP-N-acetylmuramate + NADP+ <=> UDP-N-acetyl-3-(1-carboxyvinyl)-D-glucosamine + NADPH + H+ (R03192, EC 1.3.1.98). Catalysed by UDP-N-acetylmuramate dehydrogenase: RR42_m3492.

Reaction sequence 2
1) 1,6-Anhydro-N-acetyl-beta-muramate => N-Acetylmuramic acid 6-phosphate. ATP + 1,6-Anhydro-N-acetyl-beta-muramate + H2O <=> ADP + N-Acetylmuramic acid 6-phosphate (R12755, EC 2.7.1.170). Catalysed by anhydro-N-acetylmuramic acid kinase: RR42_m0547.
2) N-Acetylmuramic acid 6-phosphate => N-Acetylmuramate. N-Acetylmuramic acid 6-phosphate + H2O <=> N-Acetylmuramate + Orthophosphate (R11785, EC 3.1.3.105). Catalysed by N-acetyl-D-muramate 6-phosphate phosphatase: RR42_m0916.
3) N-Acetylmuramate => N-Acetylmuramic acid alpha-1-phosphate. N-Acetylmuramate + ATP <=> N-Acetylmuramic acid alpha-1-phosphate + ADP (R11024, EC 2.7.1.221). Catalysed by N-acetylmuramate 1-kinase: RR42_m0568.
4) N-Acetylmuramic acid alpha-1-phosphate => UDP-N-acetylmuramate. N-Acetylmuramic acid alpha-1-phosphate + UTP <=> UDP-N-acetylmuramate + Diphosphate (R11025, EC 2.7.7.99). Catalysed by N-acetyl-alpha-D-muramate 1-phosphate uridylyltransferase: RR42_m0565.

Reaction sequence 3
1) alpha-D-Glucose => alpha-D-Glucose 6-phosphate. ATP + alpha-D-Glucose <=> ADP + alpha-D-Glucose 6-phosphate (R01786, EC 2.7.1.2). Catalysed by glucokinase: RR42_s3468.
2) alpha-D-Glucose 6-phosphate <=> D-Glucose 1-phosphate. D-Glucose 1-phosphate <=> alpha-D-Glucose 6-phosphate (R00959, EC 5.4.2.2). Catalysed by phosphomannomutase / phosphoglucomutase: RR42_m3197.
3) D-Glucose 1-phosphate <=> UDP-glucose. UTP + D-Glucose 1-phosphate <=> Diphosphate + UDP-glucose (R00289, EC 2.7.7.9). Catalysed by UTP--glucose-1-phosphate uridylyltransferase: RR42_m3072, RR42_s2890.

Reaction sequence 4
1) D-Fructose 6-phosphate <=> D-Mannose 6-phosphate. D-Mannose 6-phosphate <=> D-Fructose 6-phosphate (R00772, EC 5.3.1.8). Catalysed by mannose-1-phosphate guanylyltransferase / mannose-6-phosphate isomerase: RR42_s0034, RR42_s2606, RR42_s2871.
2) D-Mannose 6-phosphate <=> D-Mannose 1-phosphate (R01818, EC 5.4.2.8). Catalysed by phosphomannomutase / phosphoglucomutase: RR42_m3197.
3) D-Mannose 1-phosphate <=> GDP-mannose. GTP + D-Mannose 1-phosphate <=> Diphosphate + GDP-mannose (R00885, EC 2.7.7.13). Catalysed by mannose-1-phosphate guanylyltransferase / mannose-6-phosphate isomerase: RR42_s0034, RR42_s2606, RR42_s2871.

Reaction sequence 5 (genes listed for only part of it)
1) UDP-glucose => UDP-glucuronate. UDP-glucose + H2O + 2 NAD+ <=> UDP-glucuronate + 2 NADH + 2 H+ (R00286, EC 1.1.1.22). Catalysed by UDPglucose 6-dehydrogenase: RR42_m0932, RR42_m3223, RR42_s2597.
2) UDP-glucuronate => UDP-D-xylose. UDP-glucuronate <=> UDP-D-xylose + CO2 (R01384, EC 4.1.1.35). Catalysed by UDP-glucuronate decarboxylase: RR42_m3222.
3) UDP-D-xylose <=> UDP-L-arabinose. Reaction R01473. No gene is listed for this step.

Further reactions
  UDP-glucose <=> UDP-alpha-D-galactose (R00291, EC 5.1.3.2). Catalysed by UDP-glucose 4-epimerase: RR42_s3154.
  N-Acetyl-D-glucosamine => N-Acetyl-alpha-D-glucosamine 1-phosphate. N-Acetyl-D-glucosamine + ATP <=> N-Acetyl-alpha-D-glucosamine 1-phosphate + ADP (R08968, EC 2.7.1.162, 2.7.1.-). Catalysed by N-acetylmuramate 1-kinase: RR42_m0568.
  Chitobiose => N-Acetyl-D-glucosamine. Chitobiose + H2O <=> 2 N-Acetyl-D-glucosamine (R00022, EC 3.2.1.52). Catalysed by beta-N-acetylhexosaminidase: RR42_m2844.
  alpha-D-Glucose 6-phosphate <=> beta-D-Fructose 6-phosphate (R02740, EC 5.3.1.9). Catalysed by glucose-6-phosphate isomerase: RR42_m0696, RR42_m1820.
  alpha-D-Glucose 6-phosphate <=> D-Fructose 6-phosphate (R13199, EC 5.3.1.9). Catalysed by glucose-6-phosphate isomerase: RR42_m0696, RR42_m1820.
  D-Glucose 1-phosphate <=> CDP-glucose. CTP + D-Glucose 1-phosphate <=> Diphosphate + CDP-glucose (R00956, EC 2.7.7.33). Catalysed by glucose-1-phosphate cytidylyltransferase: RR42_s0581.
  D-Mannose => D-Mannose 6-phosphate. Protein N(pi)-phospho-L-histidine + D-Mannose <=> Protein histidine + D-Mannose 6-phosphate (R02630, EC 2.7.1.191). Catalysed by mannose PTS system EIIA component: RR42_m0363.
  D-Fructose => D-Fructose 6-phosphate. ATP + D-Fructose <=> ADP + D-Fructose 6-phosphate (R00760, EC 2.7.1.4). Catalysed by fructokinase: RR42_m0697.

Name of this pathway: Amino sugar and nucleotide sugar metabolism - Cupriavidus basilensis
KEGG pathway cbw00520
Class: Metabolism > Glycan biosynthesis and metabolism

Modules complete in this genome
  UDP-Glc biosynthesis, Glc => UDP-Glc (M00549)
  UDP-GlcNAc biosynthesis, prokaryotes, Fru-6P => UDP-GlcNAc (M00909)
  UDP-MurNAc biosynthesis, Fru-6P => UDP-MurNAc (M00995)
  UDP-MurNAc biosynthesis, anhMurNAc => UDP-MurNAc (M00996)
  GDP-Man biosynthesis, Fru-6P => GDP-Man (M01000)
